A KEGG organism pathway
Organism: Moorena producens (Prokaryotes > Bacteria > Cyanobacteriota > Moorena)
Genes are placed on KEGG's reference pathway by orthology. The organism may not use every step.

[Reaction sequence 1 (genes listed for only part of it)]
Step 1: D-Galactose => alpha-D-Galactose. Reaction R10619. No gene is listed for this step.
Step 2: alpha-D-Galactose => alpha-D-Galactose 1-phosphate. ATP + alpha-D-Galactose <=> ADP + alpha-D-Galactose 1-phosphate (R01092, EC 2.7.1.6). Catalysed by galactokinase: BJP34_22475.
Step 3: alpha-D-Galactose 1-phosphate + UDP-glucose <=> UDP-alpha-D-galactose + D-Glucose 1-phosphate. Reaction R00955. No gene is listed for this step.
Step 4: UDP-alpha-D-galactose <=> UDP-glucose. UDP-glucose <=> UDP-alpha-D-galactose (R00291, EC 5.1.3.2). Catalysed by UDP-glucose 4-epimerase: BJP34_06700.

[Further reactions]
  D-Tagatose 6-phosphate <=> D-Tagatose 1,6-bisphosphate. D-Tagatose 6-phosphate + ATP <=> D-Tagatose 1,6-bisphosphate + ADP (R03236, EC 2.7.1.11). Catalysed by ATP-dependent phosphofructokinase / diphosphate-dependent phosphofructokinase: BJP34_26260.
  alpha-D-Glucose <=> alpha-D-Glucose 6-phosphate. ATP + alpha-D-Glucose <=> ADP + alpha-D-Glucose 6-phosphate (R01786, EC 2.7.1.2). Catalysed by glucokinase: BJP34_01865; glucokinase: BJP34_34260.
  D-Glucose 1-phosphate <=> UDP-glucose. UTP + D-Glucose 1-phosphate <=> Diphosphate + UDP-glucose (R00289, EC 2.7.7.9). Catalysed by UTP--glucose-1-phosphate uridylyltransferase: BJP34_22480.
  D-Glucose 1-phosphate <=> alpha-D-Glucose 6-phosphate (R00959, EC 5.4.2.2). Catalysed by phosphoglucomutase: BJP34_08085.

The pathway described above: Galactose metabolism - Moorena producens
KEGG pathway mpro00052
Class: Metabolism > Carbohydrate metabolism
